RNA processing > organelle machinery > RNA modification > C-to-U RNA editing > PPR-type RNA editing factor activities > RNA editing factor (PPME)
Oryza alta, MapMan bin assignment (PLAZA 5.0)

Identifier: 16.11.3.3.4.58
Parent bin: RNA processing > organelle machinery > RNA modification > C-to-U RNA editing > PPR-type RNA editing factor activities

Genes assigned to this bin (2):
- GWHGAZTO081171
- GWHGAZTO093031
